Path2Models BMID000000141973: Glutathione metabolism
Organism: Rickettsia parkeri (strain Portsmouth)
4 reactions and 3 genes.
The model assigns no subsystems; reactions are grouped by the KEGG pathway of their KEGG reaction, so a group may be only a fragment of its pathway. Arrows are two-way because the pipeline did not curate directions.

reaction | equation | compartment | EC | gene rule | PMID
Isocitrate:NADP+ oxidoreductase (decarboxylating) | CO(2) + 2-oxoglutarate + NADPH <=> NADP(+) + isocitrate(3-) | intracellular | 1.1.1.42 | MC1_01970 | -
RX:glutathione R-transferase | hexyl group + R-S-Glutathione <=> glutathione + RX | intracellular | 2.5.1.18 | MC1_03795 | -
L-cysteinylglycine dipeptidase | H2O + L-cysteinylglycine <=> glycine + L-cysteine zwitterion | intracellular | 3.4.11.1, 3.4.11.2, 3.4.11.23, 3.4.13.-, 3.4.13.18, 3.4.13.3 | MC1_01030 | -
R04951 | H2O + R-S-Cysteinylglycine <=> S-alkyl-L-cysteine + glycine | intracellular | 3.4.11.1, 3.4.11.2, 3.4.11.23, 3.4.13.- | MC1_01030 | -

Genes: MC1_01970, MC1_03795, MC1_01030